L-tryptophan degradation via kynurenine pathway in Nonomuraea muscovyensis

Class: Amino-acid degradation. Proteins placed by automatic annotation (unreviewed entries).

Sub-pathway: L-kynurenine from L-tryptophan
Step 1 of 2: tryptophan 2,3-dioxygenase (EC 1.13.11.11). Genes: kynA (FHU36_007386, A0A7X0C974)
  L-tryptophan + O2 = N-formyl-L-kynurenine [RHEA:24536]
